One subsystem of EMBL GEMs Thiohalospira halophila DSM 15071 HL3, a genome-scale metabolic model of Thiohalospira halophila DSM 15071 HL3: 12 reactions and 14 genes.
The model file names no subsystems; reactions are grouped by the subsystem or pathway that their identifiers have in BiGG, VMH, KEGG or MetaCyc, so a group may be only a fragment of its pathway.

1. Homoserine O trans acetylase, EC 2.3.1.31
   Acetyl-CoA + L-Homoserine <-> CoA + O Acetyl L homoserine  (cytosol)
   Genes: WP_093428353.1 and WP_093428354.1

2. O acetylhomoserine  thiol  lyase, EC 2.5.1.49
   Hydrogen sulfide + O Acetyl L homoserine -> Acetate + H+ + L-Homocysteine  (cytosol)

3. Adenosylhomocysteinase, EC 3.3.1.1
   S-Adenosyl-L-homocysteine + H2O <-> Adenosine + L-Homocysteine  (cytosol)
   Genes: WP_093427245.1 or WP_093428235.1

4. Methionine synthase, EC 2.1.1.13
   5-Methyltetrahydrofolate + L-Homocysteine -> H+ + L-Methionine + 5,6,7,8-Tetrahydrofolate  (cytosol)
   Genes: WP_093428846.1 or WP_093428898.1

5. Methionine adenosyltransferase, EC 2.5.1.6
   ATP + H2O + L-Methionine -> S-Adenosyl-L-methionine + Phosphate + Diphosphate  (cytosol)
   Genes: WP_093427246.1 or WP_093427520.1

6. Cytosine 5 methyltransferase, EC 2.1.1.37
   S-Adenosyl-L-methionine + Cytosine <-> S-Adenosyl-L-homocysteine + H+ + 5-Methylcytosine  (cytosol)

7. Methionine g lyase, EC 4.4.1.11
   H2O + L-Methionine -> 2-Oxobutanoate + Ammonium + Methanethiol  (cytosol)
   Genes: WP_093427291.1

8. Methionine oxidation (spontaneous)
   Hydrogen peroxide + L-Methionine -> H2O + L-Methionine Sulfoxide  (cytosol)
   Genes: none (spontaneous)

9. L-methionine-S-oxide reductase, EC 1.8.4.14
   L-Methionine Sulfoxide + Reduced thioredoxin -> H2O + L-Methionine + Oxidized thioredoxin  (cytosol)
   Genes: WP_093427690.1

10. Methionine oxidation 2 (spontaneous)
   Hydrogen peroxide + L-Methionine -> H2O + L-methionine-R-sulfoxide  (cytosol)
   Genes: none (spontaneous)

11. L-methionine-R-sulfoxide reductase, EC 1.8.4.14
   L-methionine-R-sulfoxide + Reduced thioredoxin -> H2O + L-Methionine + Oxidized thioredoxin  (cytosol)
   Genes: WP_093427549.1 or (WP_093426975.1 and WP_093427549.1) or (WP_093427549.1 and WP_093427793.1) or (WP_093427549.1 and WP_093428496.1)

12. METS, EC 2.1.1.13
   5-Methyltetrahydrofolate + L-Homocysteine -> L-Methionine + 5,6,7,8-Tetrahydrofolate  (cytosol)
   Genes: WP_093428898.1

Subsystem: Methionine Metabolism